Chorismate biosynthesis in Blautia liquoris

Class: Metabolic intermediate biosynthesis. Proteins placed by automatic annotation (unreviewed entries).

Sub-pathway: chorismate from D-erythrose 4-phosphate and phosphoenolpyruvate
Step 1 of 7: 3-deoxy-7-phosphoheptulonate synthase (EC 2.5.1.54). Genes: INP51_04385 (A0A7M2RIN7)
  D-erythrose 4-phosphate + phosphoenolpyruvate + H2O = 7-phospho-2-dehydro-3-deoxy-D-arabino-heptonate + phosphate [RHEA:14717]
Step 2 of 7: 3-dehydroquinate synthase (EC 4.2.3.4). Genes: aroB (INP51_07245, A0A7M2RNM1)
  7-phospho-2-dehydro-3-deoxy-D-arabino-heptonate = 3-dehydroquinate + phosphate [RHEA:21968]
Step 3 of 7: 3-dehydroquinate dehydratase (EC 4.2.1.10). Genes: aroD (INP51_04590, A0A7M2RLK3)
  3-dehydroquinate = 3-dehydroshikimate + H2O [RHEA:21096]
Step 4 of 7: shikimate dehydrogenase (NADP(+)) (EC 1.1.1.25); quinate/shikimate dehydrogenase [NAD(P)(+)] (EC 1.1.1.282); quinate/shikimate dehydrogenase (NAD(+)) (EC 1.1.1.24). Genes: aroE (INP51_04585, A0A7M2RJI4)
  shikimate + NADP(+) = 3-dehydroshikimate + NADPH + H(+) [RHEA:17737]
  L-quinate + NAD(+) = 3-dehydroquinate + NADH + H(+) [RHEA:22364]
  shikimate + NAD(+) = 3-dehydroshikimate + NADH + H(+) [RHEA:17741]
Step 5 of 7: shikimate kinase (EC 2.7.1.71). Genes: aroK (INP51_00220, A0A7M2RGH3), aroK (INP51_15680, A0A7M2RJ20)
  shikimate + ATP = 3-phosphoshikimate + ADP + H(+) [RHEA:13121]
Step 6 of 7: 3-phosphoshikimate 1-carboxyvinyltransferase (EC 2.5.1.19). Genes: aroA (INP51_06660, A0A7M2RMN8)
  3-phosphoshikimate + phosphoenolpyruvate = 5-O-(1-carboxyvinyl)-3-phosphoshikimate + phosphate [RHEA:21256]
Step 7 of 7: chorismate synthase (EC 4.2.3.5). Genes: aroC (INP51_03460, A0A7M2RI74)
  5-O-(1-carboxyvinyl)-3-phosphoshikimate = chorismate + phosphate [RHEA:21020]
